NAD(+) biosynthesis in Drosophila albomicans

Class: Cofactor biosynthesis. Proteins placed by automatic annotation (unreviewed entries).

Sub-pathway: nicotinate D-ribonucleotide from nicotinate
Step 1 of 1: nicotinate phosphoribosyltransferase (EC 6.3.4.21). Genes: LOC117564101 (A0A6P8WH84)
  5-phospho-alpha-D-ribose 1-diphosphate + nicotinate + ATP + H2O = nicotinate beta-D-ribonucleotide + ADP + phosphate + diphosphate [RHEA:36163]

Sub-pathway: deamido-NAD(+) from nicotinate D-ribonucleotide
Step 1 of 1: nicotinate-nucleotide adenylyltransferase (EC 2.7.7.18); nicotinamide-nucleotide adenylyltransferase (EC 2.7.7.1). Genes: LOC117575364 (A0A6P8XQG6)
  nicotinate beta-D-ribonucleotide + ATP + H(+) = deamido-NAD(+) + diphosphate [RHEA:22860]
  beta-nicotinamide D-ribonucleotide + ATP + H(+) = diphosphate + NAD(+) [RHEA:21360]

Sub-pathway: NAD(+) from deamido-NAD(+) (L-Gln route)
Step 1 of 1: NAD(+) synthase (glutamine-hydrolyzing) (EC 6.3.5.1). Genes: LOC117578082 (A0A6P8Y083)
  deamido-NAD(+) + L-glutamine + ATP + H2O = L-glutamate + AMP + diphosphate + NAD(+) + H(+) [RHEA:24384]

Sub-pathway: quinolinate from L-kynurenine
Step 1 of 3: kynurenine 3-monooxygenase (EC 1.14.13.9). Genes: LOC117571246 (A0A6P8WZI7)
  L-kynurenine + NADPH + O2 + H(+) = 3-hydroxy-L-kynurenine + NADP(+) + H2O [RHEA:20545]
